Fructose and mannose metabolism in Paraburkholderia fungorum
Subsystem of Paraburkholderia_fungorum_MAG_05__testmultiplegenomes_RAST_fbamodel_SEED_model (TheMEMOLab/SalmonMicrobialGenomeAtlas_SMGA), a genome-scale metabolic model of Paraburkholderia fungorum. It holds 9 reactions and 11 genes.
The model file names no subsystems; reactions are grouped by the subsystem or pathway that their identifiers have in BiGG, VMH, KEGG or MetaCyc, so a group may be only a fragment of its pathway.

reaction | equation | compartment | EC | gene rule | PMID
D-Fructose 1-phosphate D-glyceraldehyde-3-phosphate-lyase | D-fructose-1-phosphate <-> Glycerone-phosphate + D-Glyceraldehyde | cytosol_0 | 4.1.2.13 | Paraburkholderia_fungorum_MAG_05__testmultiplegenomes.RAST.CDS.3271 | -
D mannose aldose ketose isomerase | D-Mannose <-> D-Fructose | cytosol_0 | 5.3.1.7 | Paraburkholderia_fungorum_MAG_05__testmultiplegenomes.RAST.CDS.4545 | -
D-Glucitol:NAD+ 2-oxidoreductase | NAD + Sorbitol <-> NADH + H+ + D-Fructose | cytosol_0 | 1.1.1.124, 1.1.1.138, 1.1.1.14 | Paraburkholderia_fungorum_MAG_05__testmultiplegenomes.RAST.CDS.5665 | -
GDP-L-fucose:NADP+ 4-oxidoreductase (3,5-epimerizing) | NADP + GDP-L-fucose <-> NADPH + H+ + GDP-4-dehydro-D-rhamnose | cytosol_0 | 1.1.1.271 | Paraburkholderia_fungorum_MAG_05__testmultiplegenomes.RAST.CDS.2888 | -
D-Mannose 6-phosphate 1,6-phosphomutase | D-mannose-6-phosphate <-> D-Mannose1-phosphate | cytosol_0 | 5.4.2.8 | Paraburkholderia_fungorum_MAG_05__testmultiplegenomes.RAST.CDS.1804 | -
GTP:alpha-D-mannose-1-phosphate guanylyltransferase | GTP + D-Mannose1-phosphate -> PPi + GDP-mannose | cytosol_0 | 2.7.7.13 | Paraburkholderia_fungorum_MAG_05__testmultiplegenomes.RAST.CDS.8925 or Paraburkholderia_fungorum_MAG_05__testmultiplegenomes.RAST.CDS.2883 or Paraburkholderia_fungorum_MAG_05__testmultiplegenomes.RAST.CDS.6334 | -
GDP mannose 4 6 hydro lyase GDP 4 dehydro 6 deoxy D mannose forming | GDP-mannose -> H2O + GDP-4-dehydro-D-rhamnose | cytosol_0 | 4.2.1.47 | Paraburkholderia_fungorum_MAG_05__testmultiplegenomes.RAST.CDS.2887 or Paraburkholderia_fungorum_MAG_05__testmultiplegenomes.RAST.CDS.8912 | -
GDP mannose mannophosphohydrolase | H2O + GDP-mannose <-> 2 H+ + GMP + D-Mannose1-phosphate | cytosol_0 | 3.6.1.-, 3.6.1.21 | Paraburkholderia_fungorum_MAG_05__testmultiplegenomes.RAST.CDS.6150 | -
GDP:D-mannose-1-phosphate guanylyltransferase | GDP + D-Mannose1-phosphate -> Phosphate + GDP-mannose | cytosol_0 | 2.7.7.22 | Paraburkholderia_fungorum_MAG_05__testmultiplegenomes.RAST.CDS.8925 or Paraburkholderia_fungorum_MAG_05__testmultiplegenomes.RAST.CDS.2883 or Paraburkholderia_fungorum_MAG_05__testmultiplegenomes.RAST.CDS.6334 | -